# Vitamin B6 metabolism - Sinorhizobium prairiense
KEGG pathway spre00750
Organism: Sinorhizobium prairiense (Prokaryotes > Bacteria > Alphaproteobacteria > Sinorhizobium)
Genes are placed on KEGG's reference pathway by orthology. The organism may not use every step.
Only part of this genome's gene assignments is listed here.
Class: Metabolism > Metabolism of cofactors and vitamins

Reactions:
Pyridoxine phosphate => Pyridoxal phosphate. Pyridoxine phosphate + Oxygen <=> Hydrogen peroxide + Pyridoxal phosphate (R00278, EC 1.4.3.5). Catalysed by pyridoxamine 5'-phosphate oxidase: pdxH (N0Q91_13440).
O-Phospho-4-hydroxy-L-threonine => 4-Hydroxy-L-threonine. O-Phospho-4-hydroxy-L-threonine + H2O <=> 4-Hydroxy-L-threonine + Orthophosphate (R05086, EC 4.2.3.1). Catalysed by threonine synthase: thrC (N0Q91_13305).
Pyridoxal => Pyridoxal phosphate. ATP + Pyridoxal <=> ADP + Pyridoxal phosphate (R00174, EC 2.7.1.35). Catalysed by pyridoxine kinase: pdxY (N0Q91_18025).
Pyridoxine <=> Pyridoxal. Pyridoxine + Oxygen <=> Pyridoxal + Hydrogen peroxide (R01711, EC 1.4.3.5). Catalysed by pyridoxamine 5'-phosphate oxidase: pdxH.
Pyridoxine => Pyridoxine phosphate. ATP + Pyridoxine <=> ADP + Pyridoxine phosphate (R01909, EC 2.7.1.35). Catalysed by pyridoxine kinase: pdxY.
Pyridoxamine phosphate => Pyridoxal phosphate. Pyridoxamine phosphate + H2O + Oxygen <=> Pyridoxal phosphate + Ammonia + Hydrogen peroxide (R00277, EC 1.4.3.5). Catalysed by pyridoxamine 5'-phosphate oxidase: pdxH.
Pyridoxamine <=> Pyridoxal. Pyridoxamine + H2O + Oxygen <=> Pyridoxal + Ammonia + Hydrogen peroxide (R01710, EC 1.4.3.5). Catalysed by pyridoxamine 5'-phosphate oxidase: pdxH.
Pyridoxamine => Pyridoxamine phosphate. ATP + Pyridoxamine <=> ADP + Pyridoxamine phosphate (R02493, EC 2.7.1.35). Catalysed by pyridoxine kinase: pdxY.
